Pathway: Carbapenem biosynthesis - Monoglobus pectinilyticus
KEGG pathway mpec00332
Organism: Monoglobus pectinilyticus (Prokaryotes > Bacteria > Clostridia > Monoglobus)
Genes are placed on KEGG's reference pathway by orthology. The organism may not use every step.
Only part of this genome's gene assignments is listed here.
Class: Metabolism > Biosynthesis of other secondary metabolites

Carbapenems are broad-spectrum beta-lactam antibiotics, which are often considered as the antibiotics of last resort. A naturally occurring carbapenem, thienamycin, was first discovered in Streptomyces cattleya. This diagram shows how a simple carbapenem, carbapenem-3-carboxylate, is synthesized from malonyl-CoA and pyrroline-5-carboxylate. For structurally complex carbapenems, such as thienamycin, olivanic acid, epi-thienamycin and carbapenems of the OA-6129 group, uncertainty remains about the mechanism and timing for the inversion of the C-5 carbapenam bridgehead, the desaturation of the C-2/C-3 bond and the attachment of the C-2 and C-6 side chains.

Reactions
- L-Glutamate => L-Glutamyl 5-phosphate. ATP + L-Glutamate <=> ADP + L-Glutamyl 5-phosphate (R00239, EC 2.7.2.11). Catalysed by glutamate 5-kinase: B9O19_00086, B9O19_01015.
- L-Glutamyl 5-phosphate => L-Glutamate 5-semialdehyde. L-Glutamate 5-semialdehyde + Orthophosphate + NADP+ <=> L-Glutamyl 5-phosphate + NADPH + H+ (R03313, EC 1.2.1.41). Catalysed by glutamate-5-semialdehyde dehydrogenase: B9O19_00507.
